# Lipid metabolism > fatty acid metabolism > endoplasmic reticulum-localized fatty acid elongase (FAE) system > fatty acid elongation complex > 3-hydroxyacyl-CoA dehydratase (HCD)

Organism: Arabidopsis thaliana
Source: MapMan bin assignment (MapMan store resource 532)

Genes assigned to this bin (1):
- PAS2 (Protein-tyrosine phosphatase-like, PTPLA)

Identifier: 5.1.6.1.3
Parent bin: Lipid metabolism > fatty acid metabolism > endoplasmic reticulum-localized fatty acid elongase (FAE) system > fatty acid elongation complex
